A KEGG organism pathway
Organism: Mycteria americana (wood stork) (Eukaryotes > Animals > Birds > other Neoaves)
Projected from a reference pathway through KEGG orthologs, so not all of it need apply to this organism.
Only part of this genome's gene assignments is listed here.

Interactions and regulation (reference wiring, genes placed by orthology):
* CUBN binds AMN.
* Cyanocobalamin/Methylcobalamin/Cobamide coenzyme binds the complex of CBLIF + CUBN.
* CBLIF binds Cyanocobalamin/Methylcobalamin/Cobamide coenzyme.
* CBLIF dissociates from Cyanocobalamin/Methylcobalamin/Cobamide coenzyme.
* Cyanocobalamin/Methylcobalamin/Cobamide coenzyme binds MMACHC.
* TCN2 binds Cyanocobalamin/Methylcobalamin/Cobamide coenzyme.
* Retinol binds RBP2.

Genes:
* LRAT (142408676): phosphatidylcholine-retinol O-acyltransferase [K00678; EC 2.3.1.135]
* BTD (142405528): biotinidase [K01435; EC 3.5.1.12]
* 142415975: ATP-binding cassette, subfamily C (CFTR/MRP), member 1 [K05665; EC 7.6.2.3]
* ABCD4 (142410520): ATP-binding cassette, subfamily D (ALD), member 4 [K05678; EC 7.6.2.8]
* APOA1 (142418879): apolipoprotein A-I [K08757]
* APOA4 (142418809): apolipoprotein A-IV [K08760]
* SCARB1 (142416504): scavenger receptor class B, member 1 [K13885]
* 142410877: pancreatic triacylglycerol lipase [K14073; EC 3.1.1.3]
* SLC5A6 (142407882): solute carrier family 5 (sodium-dependent multivitamin transporter), member 6 [K14386]
* APOB (142407624): apolipoprotein B [K14462]
* 142404386: glutamate carboxypeptidase II (folate hydrolase 1) [K14592; EC 3.4.17.21]
* SLC19A1 (142414643): solute carrier family 19 (folate transporter), member 1 [K14609]
* 142413062: solute carrier family 19 (thiamine transporter), member 2/3 [K14610]
* 142413063: solute carrier family 19 (thiamine transporter), member 2/3 [K14610]
* SLC19A2 (142415210): solute carrier family 19 (thiamine transporter), member 2/3 [K14610]
* 142408133: solute carrier family 23 (nucleobase transporter), member 1 [K14611]
* SLC23A1 (142413464): solute carrier family 23 (nucleobase transporter), member 1 [K14611]
* SLC46A1 (142417375): MFS transporter, PCFT/HCP family, solute carrier family 46 (folate transporter), member 1 [K14613]
* CBLIF (142410042): gastric intrinsic factor [K14615]
* CUBN (142405376): cubilin [K14616]
* LMBRD1 (142408108): LMBR1 domain-containing protein 1 [K14617]
* MMACHC (142412819): cyanocobalamin reductase (cyanide-eliminating) / alkylcobalamin dealkylase [K14618; EC 1.16.1.6, 2.5.1.151]
* TCN2 (142416585): transcobalamin-2 [K14619]
* SLC52A3 (142416823): riboflavin transporter 2 [K14620]
* PLB1 (142407564): phospholipase B1, membrane-associated [K14621; EC 3.1.1.4, 3.1.1.5]
* RBP2 (142413066): retinol binding protein 2 [K14622]
* AMN (142409788): protein amnionless [K18259]

Name of this pathway: Vitamin digestion and absorption - Mycteria americana (wood stork)
KEGG pathway mame04977
Class: Organismal Systems > Digestive system
